EMBL GEMs Haloglycomyces albus DSM 45210: Energy Metabolism
Organism: Haloglycomyces albus DSM 45210
3 reactions and 3 genes.
The model file names no subsystems; reactions are grouped by the subsystem or pathway that their identifiers have in BiGG, VMH, KEGG or MetaCyc, so a group may be only a fragment of its pathway.

1. Menaquinone:FAD oxidoreductase
   FADH2 + Menaquinone 8 => FAD + Menaquinol 8  (cytosol)
   Genes: WP_025273316.1 and WP_025274990.1 and WP_025274991.1

2. Flavodoxin : nadp reductase
   2 Flavodoxin reduced + H+ + NADH + 2 NADP+ <=> 2 Flavodoxin semi oxidized + NAD+ + 2 NADPH  (cytosol)

3. NAD:FAD oxidoreductase
   FADH2 + 2 NAD+ + Ferredoxin (reduced form 4:2) <=> FAD + 2 NADH + Ferredoxin (oxidized form 4:2)  (cytosol)
   Genes: WP_025274990.1 and WP_025274991.1